Pathway: vitamin B6 metabolic pathway
Species: Chinchilla lanigera
Database: Rat Genome Database Pathway Ontology annotations
Description: Those metabolic reactions involving vitamin B6 - a water-soluble vitamin that exists in several forms. Vitamin B6 is required for many enzymatic reactions as the active pyridoxal 5'-phosphate (PLP) form. A number of organisms can carry out de novo synthesis of vitamin B6; humans derive it from diet.
Identifier: PW:0000138
Parent terms: is a metabolic pathway of cofactors, vitamins, nutrients
Evidence codes: ISO sequence orthology

Genes annotated directly: ISO from SMPDB (5):
- Alpl (alkaline phosphatase, biomineralization associated)
- Aox1 (aldehyde oxidase 1)
- Pdxk (pyridoxal kinase)
- Pdxp (pyridoxal phosphatase)
- Pnpo (pyridoxamine 5'-phosphate oxidase)
